L-arginine biosynthesis in Sphingopyxis flava

Class: Amino-acid biosynthesis. Proteins placed by automatic annotation (unreviewed entries).

Sub-pathway: N(2)-acetyl-L-ornithine from L-glutamate
Step 1 of 4: amino-acid N-acetyltransferase (EC 2.3.1.1); glutamate N-acetyltransferase (EC 2.3.1.35). Genes: argJ (SAMN06295937_1008140, A0A1T5C2E5)
  L-glutamate + acetyl-CoA = N-acetyl-L-glutamate + CoA + H(+) [RHEA:24292]
  N(2)-acetyl-L-ornithine + L-glutamate = N-acetyl-L-glutamate + L-ornithine [RHEA:15349]
Step 2 of 4: acetylglutamate kinase (EC 2.7.2.8). Genes: argB (SAMN06295937_100530, A0A1T5AZQ6)
  N-acetyl-L-glutamate + ATP = N-acetyl-L-glutamyl 5-phosphate + ADP [RHEA:14629]
Step 3 of 4: N-acetyl-gamma-glutamyl-phosphate reductase (EC 1.2.1.38). Genes: argC (SAMN06295937_1002167, A0A1T5A335)
  N-acetyl-L-glutamate 5-semialdehyde + phosphate + NADP(+) = N-acetyl-L-glutamyl 5-phosphate + NADPH + H(+) [RHEA:21588]
Step 4 of 4: acetylornithine transaminase (EC 2.6.1.11). Genes: argD (SAMN06295937_101329, A0A1T5D6U1)
  N(2)-acetyl-L-ornithine + 2-oxoglutarate = N-acetyl-L-glutamate 5-semialdehyde + L-glutamate [RHEA:18049]

Sub-pathway: carbamoyl phosphate from bicarbonate
Step 1 of 1: carbamoyl-phosphate synthase (glutamine-hydrolyzing) (EC 6.3.5.5). Genes: carA (SAMN06295937_100714, A0A1T5BP06)
  hydrogencarbonate + L-glutamine + 2 ATP + H2O = carbamoyl phosphate + L-glutamate + 2 ADP + phosphate + 2 H(+) [RHEA:18633]
  L-glutamine + H2O = L-glutamate + NH4(+) [RHEA:15889]
Step 1 of 1: carbamoyl-phosphate synthase (glutamine-hydrolyzing) (EC 6.3.5.5); carbamoyl-phosphate synthase (ammonia) (EC 6.3.4.16). Genes: carB (SAMN06295937_100716, A0A1T5BN68)
  hydrogencarbonate + L-glutamine + 2 ATP + H2O = carbamoyl phosphate + L-glutamate + 2 ADP + phosphate + 2 H(+) [RHEA:18633]
  hydrogencarbonate + NH4(+) + 2 ATP = carbamoyl phosphate + 2 ADP + phosphate + 2 H(+) [RHEA:18029]

Sub-pathway: L-arginine from L-ornithine and carbamoyl phosphate
Step 2 of 3: argininosuccinate synthase (EC 6.3.4.5). Genes: argG (SAMN06295937_100285, A0A1T5A135)
  L-citrulline + L-aspartate + ATP = 2-(N(omega)-L-arginino)succinate + AMP + diphosphate + H(+) [RHEA:10932]
Step 3 of 3: argininosuccinate lyase (EC 4.3.2.1). Genes: argH (SAMN06295937_1010154, A0A1T5CKU6)
  2-(N(omega)-L-arginino)succinate = fumarate + L-arginine [RHEA:24020]
